L-arabinose degradation via L-ribulose in Microlunatus phosphovorus NM-1

Class: Carbohydrate degradation. Proteins placed by automatic annotation (unreviewed entries).

Sub-pathway: D-xylulose 5-phosphate from L-arabinose (bacterial route)
Step 1 of 3: L-arabinose isomerase (EC 5.3.1.4). Genes: araA (MLP_15140, F5XQM8)
  beta-L-arabinopyranose = L-ribulose [RHEA:14821]
